Nucleotides in Frankia discariae BCU110501
Subsystem of EMBL GEMs Frankia discariae BCU110501, a genome-scale metabolic model of Frankia discariae BCU110501. It holds 3 reactions and 3 genes.
The model file names no subsystems; reactions are grouped by the subsystem or pathway that their identifiers have in BiGG, VMH, KEGG or MetaCyc, so a group may be only a fragment of its pathway.

1. Adenylate kinase (d form)
   DAMP + DATP ⇌ 2 DADP  (cytosol)
   Genes: WP_018505112.1

2. Adenylate kinase
   CMP + CTP ⇌ 2 CDP  (cytosol)

3. Sulfate adenylyltransferase, EC 2.7.7.4
   ATP + H+ + Sulfate → Adenosine 5'-phosphosulfate + Diphosphate  (cytosol)
   Genes: WP_018500267.1 and WP_018500268.1

Genes: WP_018505112.1, WP_018500267.1, WP_018500268.1